# Cell wall organisation > hemicellulose > xyloglucan > modification and degradation > alpha-L-fucosidase (FXG)

Organism: Secale cereale
Source: MapMan bin assignment (PLAZA 5.0)

Genes assigned to this bin (1):
- GWHGASIY007543

Identifier: 21.2.1.2.7
Parent bin: Cell wall organisation > hemicellulose > xyloglucan > modification and degradation
